Organism: Orthonyx spaldingii. Proteins placed by automatic annotation (unreviewed entries).

Sub-pathway: D-glucuronate from myo-inositol
Step 1 of 1: inositol oxygenase (EC 1.13.99.1). Genes: Miox (ORTSPA_R09890, A0A7K8GSK5)
  myo-inositol + O2 = D-glucuronate + H2O + H(+) [RHEA:23696]

Pathway: myo-inositol degradation into D-glucuronate (polyol metabolism) in Orthonyx spaldingii.
